# Pyrimidine metabolism - Hyperoodon ampullatus (northern bottlenose whale)
KEGG pathway hamp00240
Organism: Hyperoodon ampullatus (northern bottlenose whale)
Genes are placed on KEGG's reference pathway by orthology. The organism may not use every step.
Only part of this genome's gene assignments is listed here.
Class: Metabolism > Nucleotide metabolism

Reactions
3-Ureidopropionate => beta-Alanine. 3-Ureidopropionate + H2O <=> beta-Alanine + CO2 + Ammonia (R00905, EC 3.5.1.6). Catalysed by beta-ureidopropionase: UPB1 (307062108).
(R)-3-Ureidoisobutyrate => (R)-3-Amino-2-methylpropanoate. (R)-3-Ureidoisobutyrate + H2O <=> (R)-3-Amino-2-methylpropanoate + CO2 + Ammonia (R04666, EC 3.5.1.6). Catalysed by beta-ureidopropionase: UPB1.
L-Glutamine => Carbamoyl phosphate. 2 ATP + L-Glutamine + HCO3- + H2O <=> 2 ADP + Orthophosphate + L-Glutamate + Carbamoyl phosphate (R00575, EC 6.3.5.5). Catalysed by carbamoyl-phosphate synthase / aspartate carbamoyltransferase / dihydroorotase: CAD (307064813).
Carbamoyl phosphate => N-Carbamoyl-L-aspartate. Carbamoyl phosphate + L-Aspartate <=> Orthophosphate + N-Carbamoyl-L-aspartate (R01397, EC 2.1.3.2). Catalysed by carbamoyl-phosphate synthase / aspartate carbamoyltransferase / dihydroorotase: CAD.
N-Carbamoyl-L-aspartate <=> (S)-Dihydroorotate. (S)-Dihydroorotate + H2O <=> N-Carbamoyl-L-aspartate (R01993, EC 3.5.2.3). Catalysed by carbamoyl-phosphate synthase / aspartate carbamoyltransferase / dihydroorotase: CAD.
UDP => dUDP. dUDP + Thioredoxin disulfide + H2O <=> Thioredoxin + UDP (R02018, EC 1.17.4.1). Catalysed by ribonucleoside-diphosphate reductase subunit M2: RRM2 (307064608), RRM2B (307065394), LOC307068941 (307068941).
dTMP => dTDP. ATP + dTMP <=> ADP + dTDP (R02094, EC 2.7.4.9). Catalysed by dTMP kinase: DTYMK (307056914).
UMP <=> UDP. ATP + UMP <=> ADP + UDP (R00158, EC 2.7.4.14). Catalysed by UMP-CMP kinase: CMPK1 (307068082).
UMP => Uridine. UMP + H2O <=> Uridine + Orthophosphate (R00963, EC 3.1.3.5). Catalysed by 5'-nucleotidase: NT5C2 (307047711), NT5C1A (307064128), LOC307064255 (307064255), NT5M (307067281), NT5C (307068011).
Uridine => UMP. ATP + Uridine <=> ADP + UMP (R00964, EC 2.7.1.48). Catalysed by uridine kinase: UCK2 (307048365), UCK1 (307054969), UCKL1 (307063363).
Uridine => UMP. UTP + Uridine <=> UDP + UMP (R00967). Catalysed by uridine kinase: UCK2, UCK1, UCKL1.
Uridine => UMP. GTP + Uridine <=> GDP + UMP (R00968, EC 2.7.1.48). Catalysed by uridine kinase: UCK2, UCK1, UCKL1.
Uridine => UMP. ITP + Uridine <=> IDP + UMP (R00970). Catalysed by uridine kinase: UCK2, UCK1, UCKL1.
Uridine <=> Uracil. Uridine + Orthophosphate <=> Uracil + alpha-D-Ribose 1-phosphate (R01876, EC 2.4.2.3). Catalysed by uridine phosphorylase: UPP2 (307056847), UPP1 (307058068).
Uridine => UMP. dGTP + Uridine <=> dGDP + UMP (R01880). Catalysed by uridine kinase: UCK2, UCK1, UCKL1.
Uridine => UMP. dTTP + Uridine <=> dTDP + UMP (R02097). Catalysed by uridine kinase: UCK2, UCK1, UCKL1.
Uridine => UMP. dCTP + Uridine <=> dCDP + UMP (R02327). Catalysed by uridine kinase: UCK2, UCK1, UCKL1.
Uridine => UMP. dUTP + Uridine <=> dUDP + UMP (R02332). Catalysed by uridine kinase: UCK2, UCK1, UCKL1.
UDP => UMP. UDP + H2O <=> UMP + Orthophosphate (R00155, EC 3.6.1.5, 3.6.1.6). Catalysed by apyrase: ENTPD8 (307054572), ENTPD3 (307058649); ectonucleoside triphosphate diphosphohydrolase 5/6: ENTPD5 (307050880), ENTPD6 (307063375).
dUMP => dUDP. ATP + dUMP <=> ADP + dUDP (R02098, EC 2.7.4.9). Catalysed by dTMP kinase: DTYMK.
dUMP => Deoxyuridine. dUMP + H2O <=> Deoxyuridine + Orthophosphate (R02102, EC 3.1.3.5, 3.1.3.89). Catalysed by 5'-nucleotidase: NT5C2, NT5C1A, LOC307064255, NT5M, NT5C; 5'-deoxynucleotidase: HDDC2 (307061142).
Deoxyuridine => dUMP. ATP + Deoxyuridine <=> ADP + dUMP (R02099, EC 2.7.1.21). Catalysed by thymidine kinase: TK2 (307065951), TK1 (307067636).
Deoxyuridine <=> Uracil. Deoxyuridine + Orthophosphate <=> Uracil + 2-Deoxy-D-ribose 1-phosphate (R02484, EC 2.4.2.3). Catalysed by uridine phosphorylase: UPP2, UPP1.
dTMP => Thymidine. dTMP + H2O <=> Thymidine + Orthophosphate (R01569, EC 3.1.3.5, 3.1.3.89). Catalysed by 5'-nucleotidase: NT5C2, NT5C1A, LOC307064255, NT5M, NT5C; 5'-deoxynucleotidase: HDDC2.
Thymidine => dTMP. ATP + Thymidine <=> ADP + dTMP (R01567, EC 2.7.1.21). Catalysed by thymidine kinase: TK2, TK1.
dTDP => dTMP. dTDP + H2O <=> dTMP + Orthophosphate (R02092, EC 3.6.1.5). Catalysed by apyrase: ENTPD8, ENTPD3.
dTTP => dTDP. dTTP + H2O <=> dTDP + Orthophosphate (R02095, EC 3.6.1.5). Catalysed by apyrase: ENTPD8, ENTPD3.
dTTP => dTMP. dTTP + H2O <=> dTMP + Diphosphate (R11323, EC 3.6.1.9). Catalysed by ectonucleotide pyrophosphatase/phosphodiesterase family member 1/3: ENPP3 (307061095), ENPP1 (307061447).
UTP => UDP. UTP + H2O <=> UDP + Orthophosphate (R00159, EC 3.6.1.5). Catalysed by apyrase: ENTPD8, ENTPD3.
UTP => UMP. UTP + H2O <=> UMP + Diphosphate (R00662, EC 3.6.1.9). Catalysed by ectonucleotide pyrophosphatase/phosphodiesterase family member 1/3: ENPP3, ENPP1.
CTP => CMP. CTP + H2O <=> CMP + Diphosphate (R00515, EC 3.6.1.9). Catalysed by ectonucleotide pyrophosphatase/phosphodiesterase family member 1/3: ENPP3, ENPP1.
Cytidine => CMP. ATP + Cytidine <=> ADP + CMP (R00513, EC 2.7.1.48). Catalysed by uridine kinase: UCK2, UCK1, UCKL1.
CMP => Cytidine. CMP + H2O <=> Cytidine + Orthophosphate (R00511, EC 3.1.3.5). Catalysed by 5'-nucleotidase: NT5C2, NT5C1A, LOC307064255, NT5M, NT5C.
Cytidine => CMP. UTP + Cytidine <=> UDP + CMP (R00516). Catalysed by uridine kinase: UCK2, UCK1, UCKL1.
CMP <=> CDP. ATP + CMP <=> ADP + CDP (R00512, EC 2.7.4.14). Catalysed by UMP-CMP kinase: CMPK1.
CDP => CMP. CDP + H2O <=> CMP + Orthophosphate (R00514, EC 3.6.1.5). Catalysed by apyrase: ENTPD8, ENTPD3.
CDP => dCDP. dCDP + Thioredoxin disulfide + H2O <=> Thioredoxin + CDP (R02024, EC 1.17.4.1). Catalysed by ribonucleoside-diphosphate reductase subunit M2: RRM2, RRM2B, LOC307068941.
dCMP => Deoxycytidine. dCMP + H2O <=> Deoxycytidine + Orthophosphate (R01664, EC 3.1.3.5, 3.1.3.89). Catalysed by 5'-nucleotidase: NT5C2, NT5C1A, LOC307064255, NT5M, NT5C; 5'-deoxynucleotidase: HDDC2.
dCMP <=> dCDP. ATP + dCMP <=> ADP + dCDP (R01665, EC 2.7.4.14). Catalysed by UMP-CMP kinase: CMPK1.
Deoxycytidine => Deoxyuridine. Deoxycytidine + H2O <=> Deoxyuridine + Ammonia (R02485, EC 3.5.4.5). Catalysed by cytidine deaminase: CDA (307048907).
Cytidine => CMP. GTP + Cytidine <=> GDP + CMP (R00517, EC 2.7.1.48). Catalysed by uridine kinase: UCK2, UCK1, UCKL1.
Cytidine => CMP. dATP + Cytidine <=> dADP + CMP (R01548). Catalysed by uridine kinase: UCK2, UCK1, UCKL1.
Cytidine => Uridine. Cytidine + H2O <=> Uridine + Ammonia (R01878, EC 3.5.4.5). Catalysed by cytidine deaminase: CDA.
Cytidine => CMP. dGTP + Cytidine <=> dGDP + CMP (R02091). Catalysed by uridine kinase: UCK2, UCK1, UCKL1.
Cytidine => CMP. dCTP + Cytidine <=> dCDP + CMP (R02371). Catalysed by uridine kinase: UCK2, UCK1, UCKL1.
Cytidine => CMP. dUTP + Cytidine <=> dUDP + CMP (R02372). Catalysed by uridine kinase: UCK2, UCK1, UCKL1.
CTP => CDP. CTP + H2O <=> CDP + Orthophosphate (R00569, EC 3.6.1.5). Catalysed by apyrase: ENTPD8, ENTPD3.
